Organism: Homo sapiens
Evidence: text mining, prediction, high-throughput screens or automatic expansion of pathway diagrams; not curated as such by hand

Text-mined or predicted regulation:
Transcription factors without a cited paper, each regulates transcription of [this gene product]: CEBPA, EGR1, ESR1, ZNF263 [PAZAR, DoRothEA confidence D]; NR2F6, ZNF92 [ReMap, DoRothEA confidence D]; NR3C1 [ENCODE-proximal]

Intercellular roles and location: ecm, ligand, secreted

Target: CEACAM16
Identifier: Q2WEN9
Protein name: Cell adhesion molecule CEACAM16